One subsystem of EMBL GEMs Herbaspirillum seropedicae Z67, a genome-scale metabolic model of Herbaspirillum seropedicae Z67: 172 reactions and 24 genes (part 1 of 2).
The model file names no subsystems; reactions are grouped by the subsystem or pathway that their identifiers have in BiGG, VMH, KEGG or MetaCyc, so a group may be only a fragment of its pathway.

reaction | equation | compartment | EC | gene rule | PMID
Acyl-(acyl carrier protein):phosphate acyltransferase (C12:0) | Dodecanoyl-ACP (n-C12:0ACP) + H+ + Phosphate -> Acyl carrier protein + Dodecanoly-phosphate (n-C12:0) | cytosol | - | plsX [WP_013233921_1] or (acpP [WP_006463505_1] and plsX [WP_013233921_1]) | -
Acyl-phosphate:glycerol-3-phosphate acyltransferase (C12:0) | Dodecanoly-phosphate (n-C12:0) + Glycerol 3-phosphate -> 1-dodecanoyl-sn-glycerol 3-phosphate + H+ + Phosphate | cytosol | - | plsY [WP_013232886_1] | -
1-tetradecanoyl-sn-glycerol 3-phosphate O-acyltransferase (n-C12:0) | 1-dodecanoyl-sn-glycerol 3-phosphate + Dodecanoyl-ACP (n-C12:0ACP) -> Acyl carrier protein + 1,2-didodecanoyl-sn-glycerol 3-phosphate | cytosol | 2.3.1.51 | ACP92_RS02345 [WP_013232513_1] | -
CDP-diacylglycerol synthetase (n-C12:0) | CTP + H+ + 1,2-didodecanoyl-sn-glycerol 3-phosphate -> CDP-1,2-didodecanoylglycerol + Diphosphate | cytosol | 2.7.7.41 | ACP92_RS10865 [WP_013234162_1] or WP_048348473.1 | -
CDP-Diacylglycerol pyrophostatase (n-C12:0) | CDP-1,2-didodecanoylglycerol + H2O -> CMP + 2 H+ + 1,2-didodecanoyl-sn-glycerol 3-phosphate | cytosol | 3.6.1.26 | ACP92_RS01465 [WP_013232344_1] | -
Phosphatidate phosphatase (n-C12:0) | H2O + 1,2-didodecanoyl-sn-glycerol 3-phosphate -> 1,2-Diacyl-sn-glycerol (didodecanoyl, n-C12:0) + Phosphate | cytosol | - | - | -
Diacylglycerol kinase (n-C12:0) | 1,2-Diacyl-sn-glycerol (didodecanoyl, n-C12:0) + ATP -> ADP + H+ + 1,2-didodecanoyl-sn-glycerol 3-phosphate | cytosol | - | ACP92_RS12670 [WP_013234518_1] | -
Phosphatidylglycerol synthase (n-C12:0) | CDP-1,2-didodecanoylglycerol + Glycerol 3-phosphate -> CMP + H+ + Phosphatidylglycerophosphate (didodecanoyl, n-C12:0) | cytosol | 2.7.8.5 | pgsA [WP_013233940_1] | -
Phosphatidylglycerol phosphate phosphatase (n-C14:0) | H2O + Phosphatidylglycerophosphate (didodecanoyl, n-C12:0) -> Phosphatidylglycerol (didodecanoyl, n-C12:0) + Phosphate | cytosol | 3.1.3.27 | ACP92_RS16805 [WP_013235308_1] | -
Phosphatidylserine syntase (n-C12:0) | CDP-1,2-didodecanoylglycerol + L-Serine -> CMP + H+ + Phosphatidylserine (didodecanoyl, n-C12:0) | cytosol | 2.7.8.8 | pssA [WP_013233752_1] | -
Phosphatidylserine decarboxylase (n-C12:0) | H+ + Phosphatidylserine (didodecanoyl, n-C12:0) -> CO2 + Phosphatidylethanolamine (didodecanoyl, n-C12:0) | cytosol | 4.1.1.65 | ACP92_RS08640 [WP_013233751_1] | -
Acyl-(acyl carrier protein):phosphate acyltransferase (C14:0) | H+ + Myristoyl-ACP (n-C14:0ACP) + Phosphate -> Acyl carrier protein + Tetradecanoyl-phosphate (n-C14:0) | cytosol | - | plsX [WP_013233921_1] or (acpP [WP_006463505_1] and plsX [WP_013233921_1]) | -
Acyl-phosphate:glycerol-3-phosphate acyltransferase (C14:0) | Glycerol 3-phosphate + Tetradecanoyl-phosphate (n-C14:0) -> 1-tetradecanoyl-sn-glycerol 3-phosphate + H+ + Phosphate | cytosol | - | plsY [WP_013232886_1] | -
1-tetradecanoyl-sn-glycerol 3-phosphate O-acyltransferase (n-C14:0) | 1-tetradecanoyl-sn-glycerol 3-phosphate + Myristoyl-ACP (n-C14:0ACP) -> Acyl carrier protein + 1,2-ditetradecanoyl-sn-glycerol 3-phosphate | cytosol | 2.3.1.51 | ACP92_RS02345 [WP_013232513_1] | -
CDP-diacylglycerol synthetase (n-C14:0) | CTP + H+ + 1,2-ditetradecanoyl-sn-glycerol 3-phosphate -> CDP-1,2-ditetradecanoylglycerol + Diphosphate | cytosol | 2.7.7.41 | WP_048348473.1 | -
CDP-Diacylglycerol pyrophostatase (n-C14:0) | CDP-1,2-ditetradecanoylglycerol + H2O -> CMP + 2 H+ + 1,2-ditetradecanoyl-sn-glycerol 3-phosphate | cytosol | 3.6.1.26 | ACP92_RS01465 [WP_013232344_1] | -
Phosphatidate phosphatase (n-C14:0) | H2O + 1,2-ditetradecanoyl-sn-glycerol 3-phosphate -> 1,2-Diacyl-sn-glycerol (ditetradecanoyl, n-C14:0) + Phosphate | cytosol | - | - | -
Diacylglycerol kinase (n-C14:0) | 1,2-Diacyl-sn-glycerol (ditetradecanoyl, n-C14:0) + ATP -> ADP + H+ + 1,2-ditetradecanoyl-sn-glycerol 3-phosphate | cytosol | - | ACP92_RS12670 [WP_013234518_1] | -
Phosphatidylglycerol synthase (n-C14:0) | CDP-1,2-ditetradecanoylglycerol + Glycerol 3-phosphate -> CMP + H+ + Phosphatidylglycerophosphate (ditetradecanoyl, n-C14:0) | cytosol | - | pgsA [WP_013233940_1] | -
Phosphatidylglycerol phosphate phosphatase (n-C14:0) | H2O + Phosphatidylglycerophosphate (ditetradecanoyl, n-C14:0) -> Phosphatidylglycerol (ditetradecanoyl, n-C14:0) + Phosphate | cytosol | - | ACP92_RS16805 [WP_013235308_1] | -
Phosphatidylserine syntase (n-C14:0) | CDP-1,2-ditetradecanoylglycerol + L-Serine -> CMP + H+ + Phosphatidylserine (ditetradecanoyl, n-C14:0) | cytosol | - | - | -
Phosphatidylserine decarboxylase (n-C14:0) | H+ + Phosphatidylserine (ditetradecanoyl, n-C14:0) -> CO2 + Phosphatidylethanolamine (ditetradecanoyl, n-C14:0) | cytosol | - | ACP92_RS08640 [WP_013233751_1] | -
Acyl-(acyl carrier protein):phosphate acyltransferase (C14:1) | H+ + Phosphate + Cis-tetradec-7-enoyl-[acyl-carrier protein] (n-C14:1) -> Acyl carrier protein + Tetradecanoyl-phosphate (n-C14:1) | cytosol | - | plsX [WP_013233921_1] or (acpP [WP_006463505_1] and plsX [WP_013233921_1]) | -
Acyl-phosphate:glycerol-3-phosphate acyltransferase (C14:1) | Glycerol 3-phosphate + Tetradecanoyl-phosphate (n-C14:1) -> 1-tetradec-7-enoyl-sn-glycerol 3-phosphate + H+ + Phosphate | cytosol | - | plsY [WP_013232886_1] | -
1-tetradec-7-enoyl-sn-glycerol 3-phosphate O-acyltransferase (n-C14:1) | 1-tetradec-7-enoyl-sn-glycerol 3-phosphate + Cis-tetradec-7-enoyl-[acyl-carrier protein] (n-C14:1) -> Acyl carrier protein + 1,2-ditetradec-7-enoyl-sn-glycerol 3-phosphate | cytosol | 2.3.1.51 | ACP92_RS02345 [WP_013232513_1] | -
CDP-diacylglycerol synthetase (n-C14:1) | CTP + H+ + 1,2-ditetradec-7-enoyl-sn-glycerol 3-phosphate -> CDP-1,2-ditetradec-7-enoylglycerol + Diphosphate | cytosol | 2.7.7.41 | WP_048348473.1 | -
CDP-Diacylglycerol pyrophostatase (n-C14:1) | CDP-1,2-ditetradec-7-enoylglycerol + H2O -> CMP + 2 H+ + 1,2-ditetradec-7-enoyl-sn-glycerol 3-phosphate | cytosol | 3.6.1.26 | ACP92_RS01465 [WP_013232344_1] | -
Phosphatidate phosphatase (n-C14:1) | H2O + 1,2-ditetradec-7-enoyl-sn-glycerol 3-phosphate -> 1,2-Diacyl-sn-glycerol (ditetradec-7-enoyl, n-C14:1) + Phosphate | cytosol | - | - | -
Diacylglycerol kinase (n-C14:1) | 1,2-Diacyl-sn-glycerol (ditetradec-7-enoyl, n-C14:1) + ATP -> ADP + H+ + 1,2-ditetradec-7-enoyl-sn-glycerol 3-phosphate | cytosol | - | ACP92_RS12670 [WP_013234518_1] | -
Phosphatidylglycerol synthase (n-C14:1) | CDP-1,2-ditetradec-7-enoylglycerol + Glycerol 3-phosphate -> CMP + H+ + Phosphatidylglycerophosphate (ditetradec-7-enoyl, n-C14:1) | cytosol | - | pgsA [WP_013233940_1] | -
Phosphatidylglycerol phosphate phosphatase (n-C14:1) | H2O + Phosphatidylglycerophosphate (ditetradec-7-enoyl, n-C14:1) -> Phosphatidylglycerol (ditetradec-7-enoyl, n-C14:1) + Phosphate | cytosol | - | ACP92_RS16805 [WP_013235308_1] | -
Phosphatidylserine syntase (n-C14:1) | CDP-1,2-ditetradec-7-enoylglycerol + L-Serine -> CMP + H+ + Phosphatidylserine (ditetradec-7-enoyl, n-C14:1) | cytosol | - | - | -
Phosphatidylserine decarboxylase (n-C14:1) | H+ + Phosphatidylserine (ditetradec-7-enoyl, n-C14:1) -> CO2 + Phosphatidylethanolamine (ditetradec-7-enoyl, n-C14:1) | cytosol | - | ACP92_RS08640 [WP_013233751_1] | -
Acyl-(acyl carrier protein):phosphate acyltransferase (C16:0) | H+ + Palmitoyl-ACP (n-C16:0ACP) + Phosphate -> Acyl carrier protein + Hexadecanoyl-phosphate (n-C16:0) | cytosol | - | plsX [WP_013233921_1] or (acpP [WP_006463505_1] and plsX [WP_013233921_1]) | -
Acyl-phosphate:glycerol-3-phosphate acyltransferase (C16:0) | Glycerol 3-phosphate + Hexadecanoyl-phosphate (n-C16:0) -> 1-hexadecanoyl-sn-glycerol 3-phosphate + H+ + Phosphate | cytosol | - | plsY [WP_013232886_1] | -
1-hexadecanoyl-sn-glycerol 3-phosphate O-acyltransferase (n-C16:0) | 1-hexadecanoyl-sn-glycerol 3-phosphate + Palmitoyl-ACP (n-C16:0ACP) -> Acyl carrier protein + 1,2-dihexadecanoyl-sn-glycerol 3-phosphate | cytosol | 2.3.1.51 | ACP92_RS02345 [WP_013232513_1] or ACP92_RS03150 [WP_013232667_1] or ACP92_RS03570 [WP_013232750_1] | -
CDP-diacylglycerol synthetase (n-C16:0) | CTP + H+ + 1,2-dihexadecanoyl-sn-glycerol 3-phosphate -> CDP-1,2-dihexadecanoylglycerol + Diphosphate | cytosol | 2.7.7.41 | ACP92_RS10865 [WP_013234162_1] or WP_048348473.1 | -
CDP-Diacylglycerol pyrophostatase (n-C16:0) | CDP-1,2-dihexadecanoylglycerol + H2O -> CMP + 2 H+ + 1,2-dihexadecanoyl-sn-glycerol 3-phosphate | cytosol | 3.6.1.26 | ACP92_RS01465 [WP_013232344_1] | -
Phosphatidate phosphatase (n-C16:0) | H2O + 1,2-dihexadecanoyl-sn-glycerol 3-phosphate -> 1,2-Diacyl-sn-glycerol (dihexadecanoyl, n-C16:0) + Phosphate | cytosol | 3.1.3.4 | ACP92_RS13015 [WP_013234581_1] | -
Diacylglycerol kinase (n-C16:0) | 1,2-Diacyl-sn-glycerol (dihexadecanoyl, n-C16:0) + ATP -> ADP + H+ + 1,2-dihexadecanoyl-sn-glycerol 3-phosphate | cytosol | 2.7.1.107 | ACP92_RS12670 [WP_013234518_1] | -
CDPPT160 | CDP-1,2-dihexadecanoylglycerol + Myo-Inositol -> CMP + H+ + Phosphatidyl 1D myo inositol | cytosol | - | - | -
Phosphatidylglycerol synthase (n-C16:0) | CDP-1,2-dihexadecanoylglycerol + Glycerol 3-phosphate -> CMP + H+ + Phosphatidylglycerophosphate (dihexadecanoyl, n-C16:0) | cytosol | 2.7.8.5 | pgsA [WP_013233940_1] | -
Phosphatidylglycerol phosphate phosphatase (n-C16:0) | H2O + Phosphatidylglycerophosphate (dihexadecanoyl, n-C16:0) -> Phosphatidylglycerol (dihexadecanoyl, n-C16:0) + Phosphate | cytosol | 3.1.3.27 | ACP92_RS16805 [WP_013235308_1] | -
Phosphatidylserine syntase (n-C16:0) | CDP-1,2-dihexadecanoylglycerol + L-Serine -> CMP + H+ + Phosphatidylserine (dihexadecanoyl, n-C16:0) | cytosol | 2.7.8.8 | pssA [WP_013233752_1] | -
Phosphatidylserine decarboxylase (n-C16:0) | H+ + Phosphatidylserine (dihexadecanoyl, n-C16:0) -> CO2 + Phosphatidylethanolamine (dihexadecanoyl, n-C16:0) | cytosol | 4.1.1.65 | ACP92_RS08640 [WP_013233751_1] | -
Acyl-(acyl carrier protein):phosphate acyltransferase (C16:1) | H+ + Cis-hexadec-9-enoyl-[acyl-carrier protein] (n-C16:1) + Phosphate -> Acyl carrier protein + Hexadecanoyl-phosphate (n-C16:1) | cytosol | - | plsX [WP_013233921_1] or (acpP [WP_006463505_1] and plsX [WP_013233921_1]) | -
Acyl-phosphate:glycerol-3-phosphate acyltransferase (C16:1) | Glycerol 3-phosphate + Hexadecanoyl-phosphate (n-C16:1) -> 1-hexadec-9-enoyl-sn-glycerol 3-phosphate + H+ + Phosphate | cytosol | - | plsY [WP_013232886_1] | -
1-hexadec-7-enoyl-sn-glycerol 3-phosphate O-acyltransferase (n-C16:1) | 1-hexadec-9-enoyl-sn-glycerol 3-phosphate + Cis-hexadec-9-enoyl-[acyl-carrier protein] (n-C16:1) -> Acyl carrier protein + 1,2-dihexadec-9-enoyl-sn-glycerol 3-phosphate | cytosol | 2.3.1.51 | ACP92_RS02345 [WP_013232513_1] | -
CDP-diacylglycerol synthetase (n-C16:1) | CTP + H+ + 1,2-dihexadec-9-enoyl-sn-glycerol 3-phosphate -> CDP-1,2-dihexadec-9-enoylglycerol + Diphosphate | cytosol | 2.7.7.41 | ACP92_RS10865 [WP_013234162_1] or WP_048348473.1 | -
CDP-Diacylglycerol pyrophostatase (n-C16:1) | CDP-1,2-dihexadec-9-enoylglycerol + H2O -> CMP + 2 H+ + 1,2-dihexadec-9-enoyl-sn-glycerol 3-phosphate | cytosol | 3.6.1.26 | ACP92_RS01465 [WP_013232344_1] | -
Phosphatidylglycerol synthase (n-C16:1) | CDP-1,2-dihexadec-9-enoylglycerol + Glycerol 3-phosphate -> CMP + H+ + Phosphatidylglycerophosphate (dihexadec-9-enoyl, n-C16:1) | cytosol | 2.7.8.5 | pgsA [WP_013233940_1] | -
Phosphatidylglycerol phosphate phosphatase (n-C16:1) | H2O + Phosphatidylglycerophosphate (dihexadec-9-enoyl, n-C16:1) -> Phosphatidylglycerol (dihexadec-9-enoyl, n-C16:1) + Phosphate | cytosol | 3.1.3.27 | ACP92_RS16805 [WP_013235308_1] | -
Phosphatidylserine syntase (n-C16:1) | CDP-1,2-dihexadec-9-enoylglycerol + L-Serine -> CMP + H+ + Phosphatidylserine (dihexadec-9-enoyl, n-C16:1) | cytosol | 2.7.8.8 | pssA [WP_013233752_1] | -
Phosphatidylserine decarboxylase (n-C16:1) | H+ + Phosphatidylserine (dihexadec-9-enoyl, n-C16:1) -> CO2 + Phosphatidylethanolamine (dihexadec-9enoyl, n-C16:1) | cytosol | 4.1.1.65 | ACP92_RS08640 [WP_013233751_1] | -
Acyl-(acyl carrier protein):phosphate acyltransferase (C18:0) | H+ + Octadecanoyl-ACP (n-C18:0ACP) + Phosphate -> Acyl carrier protein + Octadecanoyl-phosphate (n-C18:0) | cytosol | - | plsX [WP_013233921_1] or (acpP [WP_006463505_1] and plsX [WP_013233921_1]) | -
Acyl-phosphate:glycerol-3-phosphate acyltransferase (C18:0) | Glycerol 3-phosphate + Octadecanoyl-phosphate (n-C18:0) -> 1-octadecanoyl-sn-glycerol 3-phosphate + H+ + Phosphate | cytosol | - | plsY [WP_013232886_1] | -
1-octadecanoyl-sn-glycerol 3-phosphate O-acyltransferase (n-C18:0) | 1-octadecanoyl-sn-glycerol 3-phosphate + Octadecanoyl-ACP (n-C18:0ACP) -> Acyl carrier protein + 1,2-dioctadecanoyl-sn-glycerol 3-phosphate | cytosol | 2.3.1.51 | ACP92_RS02345 [WP_013232513_1] | -
CDP-diacylglycerol synthetase (n-C18:0) | CTP + H+ + 1,2-dioctadecanoyl-sn-glycerol 3-phosphate -> CDP-1,2-dioctadecanoylglycerol + Diphosphate | cytosol | 2.7.7.41 | ACP92_RS10865 [WP_013234162_1] or WP_048348473.1 | -
CDP-Diacylglycerol pyrophostatase (n-C18:0) | CDP-1,2-dioctadecanoylglycerol + H2O -> CMP + 2 H+ + 1,2-dioctadecanoyl-sn-glycerol 3-phosphate | cytosol | 3.6.1.26 | ACP92_RS01465 [WP_013232344_1] | -
Phosphatidate phosphatase (n-C18:0) | H2O + 1,2-dioctadecanoyl-sn-glycerol 3-phosphate -> 1,2-Diacyl-sn-glycerol (dioctadecanoyl, n-C18:0) + Phosphate | cytosol | - | - | -
Diacylglycerol kinase (n-C18:0) | 1,2-Diacyl-sn-glycerol (dioctadecanoyl, n-C18:0) + ATP -> ADP + H+ + 1,2-dioctadecanoyl-sn-glycerol 3-phosphate | cytosol | - | ACP92_RS12670 [WP_013234518_1] | -
Phosphatidylglycerol synthase (n-C18:0) | CDP-1,2-dioctadecanoylglycerol + Glycerol 3-phosphate -> CMP + H+ + Phosphatidylglycerophosphate (dioctadecanoyl, n-C18:0) | cytosol | 2.7.8.5 | pgsA [WP_013233940_1] | -
Phosphatidylglycerol phosphate phosphatase (n-C18:0) | H2O + Phosphatidylglycerophosphate (dioctadecanoyl, n-C18:0) -> Phosphatidylglycerol (dioctadecanoyl, n-C18:0) + Phosphate | cytosol | 3.1.3.27 | ACP92_RS16805 [WP_013235308_1] | -
Phosphatidylserine syntase (n-C18:0) | CDP-1,2-dioctadecanoylglycerol + L-Serine -> CMP + H+ + Phosphatidylserine (dioctadecanoyl, n-C18:0) | cytosol | 2.7.8.8 | pssA [WP_013233752_1] | -
Phosphatidylserine decarboxylase (n-C18:0) | H+ + Phosphatidylserine (dioctadecanoyl, n-C18:0) -> CO2 + Phosphatidylethanolamine (dioctadecanoyl, n-C18:0) | cytosol | 4.1.1.65 | ACP92_RS08640 [WP_013233751_1] | -
Acyl-(acyl carrier protein):phosphate acyltransferase (C18:1) | H+ + Cis-octadec-11-enoyl-[acyl-carrier protein] (n-C18:1) + Phosphate -> Acyl carrier protein + Octadecanoyl-phosphate (n-C18:1) | cytosol | - | plsX [WP_013233921_1] or (acpP [WP_006463505_1] and plsX [WP_013233921_1]) | -
Acyl-phosphate:glycerol-3-phosphate acyltransferase (C18:1) | Glycerol 3-phosphate + Octadecanoyl-phosphate (n-C18:1) -> 1-octadec-11-enoyl-sn-glycerol 3-phosphate + H+ + Phosphate | cytosol | - | plsY [WP_013232886_1] | -
1-octadec-7-enoyl-sn-glycerol 3-phosphate O-acyltransferase (n-C18:1) | 1-octadec-11-enoyl-sn-glycerol 3-phosphate + Cis-octadec-11-enoyl-[acyl-carrier protein] (n-C18:1) -> Acyl carrier protein + 1,2-dioctadec-11-enoyl-sn-glycerol 3-phosphate | cytosol | 2.3.1.51 | ACP92_RS02345 [WP_013232513_1] | -
CDP-diacylglycerol synthetase (n-C18:1) | CTP + H+ + 1,2-dioctadec-11-enoyl-sn-glycerol 3-phosphate -> CDP-1,2-dioctadec-11-enoylglycerol + Diphosphate | cytosol | 2.7.7.41 | ACP92_RS10865 [WP_013234162_1] or WP_048348473.1 | -
CDP-Diacylglycerol pyrophostatase (n-C18:1) | CDP-1,2-dioctadec-11-enoylglycerol + H2O -> CMP + 2 H+ + 1,2-dioctadec-11-enoyl-sn-glycerol 3-phosphate | cytosol | 3.6.1.26 | ACP92_RS01465 [WP_013232344_1] | -
Phosphatidylglycerol synthase (n-C18:1) | CDP-1,2-dioctadec-11-enoylglycerol + Glycerol 3-phosphate -> CMP + H+ + Phosphatidylglycerophosphate (dioctadec-11-enoyl, n-C18:1) | cytosol | 2.7.8.5 | pgsA [WP_013233940_1] | -
Phosphatidylglycerol phosphate phosphatase (n-C18:1) | H2O + Phosphatidylglycerophosphate (dioctadec-11-enoyl, n-C18:1) -> Phosphatidylglycerol (dioctadec-11-enoyl, n-C18:1) + Phosphate | cytosol | 3.1.3.27 | ACP92_RS16805 [WP_013235308_1] | -
Phosphatidylserine syntase (n-C18:1) | CDP-1,2-dioctadec-11-enoylglycerol + L-Serine -> CMP + H+ + Phosphatidylserine (dioctadec-11-enoyl, n-C18:1) | cytosol | 2.7.8.8 | pssA [WP_013233752_1] | -
Phosphatidylserine decarboxylase (n-C18:1) | H+ + Phosphatidylserine (dioctadec-11-enoyl, n-C18:1) -> CO2 + Phosphatidylethanolamine (dioctadec-11-enoyl, n-C18:1) | cytosol | 4.1.1.65 | ACP92_RS08640 [WP_013233751_1] | -
Glycerophosphodiester phosphodiesterase (Glycerophosphocholine) | Sn-Glycero-3-phosphocholine + H2O -> Choline + Glycerol 3-phosphate + H+ | cytosol | 3.1.4.46 | ACP92_RS12955 [WP_013234569_1] or ugpQ [WP_013235557_1] or ACP92_RS13010 [WP_041310799_1] | -
Glycerol-3-phosphate dehydrogenase (NAD) | Glycerol 3-phosphate + Nicotinamide adenine dinucleotide <-> Dihydroxyacetone phosphate + H+ + Nicotinamide adenine dinucleotide - reduced | cytosol | 1.1.1.94 | ACP92_RS00790 [WP_013232207_1] or lhgO [WP_013236255_1] | -
Glycerol-3-phosphate dehydrogenase (NADP) | Dihydroxyacetone phosphate + H+ + Nicotinamide adenine dinucleotide phosphate - reduced -> Glycerol 3-phosphate + Nicotinamide adenine dinucleotide phosphate | cytosol | 1.1.1.94 | ACP92_RS00790 [WP_013232207_1] | -
Glycerophosphodiester phosphodiesterase (Glycerophosphoethanolamine) | Sn-Glycero-3-phosphoethanolamine + H2O -> Ethanolamine + Glycerol 3-phosphate + H+ | cytosol | 3.1.4.46 | ugpQ [WP_013235557_1] or ACP92_RS13010 [WP_041310799_1] | -
Glycerophosphodiester phosphodiesterase (Glycerophosphoserine) | Glycerophosphoserine + H2O -> Glycerol 3-phosphate + H+ + L-Serine | cytosol | 3.1.4.46 | ugpQ [WP_013235557_1] or ACP92_RS13010 [WP_041310799_1] | -
Glycerophosphodiester phosphodiesterase (Glycerophosphoglycerol) | Glycerophosphoglycerol + H2O -> Glycerol + Glycerol 3-phosphate + H+ | cytosol | 3.1.4.46 | ugpQ [WP_013235557_1] or ACP92_RS13010 [WP_041310799_1] | -
Glycerophosphodiester phosphodiesterase (Glycerophosphoinositol) | Sn-Glycero-3-phospho-1-inositol + H2O -> Glycerol 3-phosphate + H+ + Myo-Inositol | cytosol | 3.1.4.44 | ugpQ [WP_013235557_1] or ACP92_RS13010 [WP_041310799_1] | -
Lysophospholipase L2 (2-acylglycerophosphotidate, n-C12:0) | 2-dodecanoyl-sn-glycerol 3-phosphate + H2O -> Dodecanoate (n-C12:0) + Glycerol 3-phosphate + 2 H+ | cytosol | 3.1.1.5 | - | -
2-acyl-glycerophospho-ethanolamine acyltransferase (n-C12:0) | 2-Acyl-sn-glycero-3-phosphoethanolamine (n-C12:0) + ATP + Dodecanoate (n-C12:0) -> AMP + Phosphatidylethanolamine (didodecanoyl, n-C12:0) + Diphosphate | cytosol | - | ACP92_RS00380 [WP_013232161_1] or ACP92_RS16500 [WP_013235247_1] | -
2-acyl-glycerophospho-glycerol acyltransferase (n-C12:0) | 2-Acyl-sn-glycero-3-phosphoglycerol (n-C12:0) + ATP + Dodecanoate (n-C12:0) -> AMP + Phosphatidylglycerol (didodecanoyl, n-C12:0) + Diphosphate | cytosol | - | ACP92_RS00380 [WP_013232161_1] or ACP92_RS16500 [WP_013235247_1] | -
Lysophospholipase L2 (2-acylglycerophosphotidate, n-C14:0) | 2-tetradecanoyl-sn-glycerol 3-phosphate + H2O -> Glycerol 3-phosphate + 2 H+ + Tetradecanoate (n-C14:0) | cytosol | 3.1.1.5 | - | -
2-acyl-glycerophospho-ethanolamine acyltransferase (n-C14:0) | 2-Acyl-sn-glycero-3-phosphoethanolamine (n-C14:0) + ATP + Tetradecanoate (n-C14:0) -> AMP + Phosphatidylethanolamine (ditetradecanoyl, n-C14:0) + Diphosphate | cytosol | - | ACP92_RS00380 [WP_013232161_1] or ACP92_RS16500 [WP_013235247_1] | -
2-acyl-glycerophospho-glycerol acyltransferase (n-C14:0) | 2-Acyl-sn-glycero-3-phosphoglycerol (n-C14:0) + ATP + Tetradecanoate (n-C14:0) -> AMP + Phosphatidylglycerol (ditetradecanoyl, n-C14:0) + Diphosphate | cytosol | - | ACP92_RS00380 [WP_013232161_1] or ACP92_RS16500 [WP_013235247_1] | -
Lysophospholipase L2 (2-acylglycerophosphotidate, n-C14:1) | 2-tetradec-7-enoyl-sn-glycerol 3-phosphate + H2O -> Glycerol 3-phosphate + 2 H+ + Tetradecenoate (n-C14:1) | cytosol | 3.1.1.5 | - | -
2-acyl-glycerophospho-ethanolamine acyltransferase (n-C14:1) | 2-Acyl-sn-glycero-3-phosphoethanolamine (n-C14:1) + ATP + Tetradecenoate (n-C14:1) -> AMP + Phosphatidylethanolamine (ditetradec-7-enoyl, n-C14:1) + Diphosphate | cytosol | - | ACP92_RS00380 [WP_013232161_1] or ACP92_RS16500 [WP_013235247_1] | -

Subsystem: Glycerophospholipid metabolism